Organism: Oryza sativa ssp. indica
Source: MapMan bin assignment (PLAZA 5.0)

Genes assigned to this bin (3):
- OsR498G0407484100.01
- OsR498G0407924400.01
- OsR498G0613296000.01

MapMan bin: RNA processing > RNA modification > dihydrouridylation > tRNA dihydrouridine synthase
Identifier: 16.5.4.1
Parent bin: RNA processing > RNA modification > dihydrouridylation
